One subsystem of EMBL GEMs Pseudaminobacter salicylatoxidans KCT001, a genome-scale metabolic model of Pseudaminobacter salicylatoxidans KCT001: 21 reactions and 19 genes.
The model file names no subsystems; reactions are grouped by the subsystem or pathway that their identifiers have in BiGG, VMH, KEGG or MetaCyc, so a group may be only a fragment of its pathway.

reaction | equation | compartment | EC | gene rule | PMID
Acetoacetate transport via proton symport | Acetoacetate [extracellular space] + H+ [extracellular space] <-> Acetoacetate [cytosol] + H+ [cytosol] | several | - | - | -
Acetaldehyde reversible transport | Acetaldehyde [extracellular space] <-> Acetaldehyde [cytosol] | several | - | none (spontaneous) | -
2 oxoglutarate reversible transport via symport | 2-Oxoglutarate [extracellular space] + H+ [extracellular space] <-> 2-Oxoglutarate [cytosol] + H+ [cytosol] | several | - | WP_019172882.1 | -
L arganine reversible transport via proton symport | L-Arginine [extracellular space] + H+ [extracellular space] -> L-Arginine [cytosol] + H+ [cytosol] | several | - | WP_019171935.1 | -
Benzoate transport (diffusion) | Benzoate [extracellular space] <-> Benzoate [cytosol] | several | - | none (spontaneous) | -
Choline transport via proton symport | Choline [extracellular space] + H+ [extracellular space] <-> Choline [cytosol] + H+ [cytosol] | several | - | WP_086002593.1 | -
CO2 transporter via diffusion | CO2 [extracellular space] <-> CO2 [cytosol] | several | - | none (spontaneous) | -
D lactate transport via proton symport | H+ [extracellular space] + D-Lactate [extracellular space] <-> H+ [cytosol] + D-Lactate [cytosol] | several | - | - | -
Ethanolamine transport via diffusion  extracellular | Ethanolamine [extracellular space] <-> Ethanolamine [cytosol] | several | - | - | -
H2O transport via diffusion | H2O [extracellular space] <-> H2O [cytosol] | several | - | WP_019172032.1 (can also be spontaneous) | -
H2St | Hydrogen sulfide [extracellular space] <-> Hydrogen sulfide [cytosol] | several | - | none (spontaneous) | -
Potassium reversible transport  via proton symport | H+ [extracellular space] + Potassium [extracellular space] -> H+ [cytosol] + Potassium [cytosol] | several | - | WP_019171947.1 or WP_026060042.1 | -
Sodium proton antiporter  HNA is 11 | Sodium [cytosol] + H+ [extracellular space] -> H+ [cytosol] + Sodium [extracellular space] | several | - | WP_019172147.1 or WP_019172148.1 or WP_019172149.1 or WP_019172150.1 or WP_019172151.1 or WP_019172152.1 or WP_026060388.1 | -
Ammonia reversible transport | Ammonium [extracellular space] <-> Ammonium [cytosol] | several | - | WP_019170788.1 (can also be spontaneous) | -
NO transport (diffusion) | Nitric oxide [extracellular space] <-> Nitric oxide [cytosol] | several | - | - | -
O2 transport  diffusion | O2 [extracellular space] <-> O2 [cytosol] | several | - | none (spontaneous) | -
Phosphate reversible transport via symport | H+ [extracellular space] + Phosphate [extracellular space] <-> H+ [cytosol] + Phosphate [cytosol] | several | - | WP_019170439.1 or WP_019171534.1 | -
Pantothenate sodium symporter | Sodium [extracellular space] + (R)-Pantothenate [extracellular space] <-> Sodium [cytosol] + (R)-Pantothenate [cytosol] | several | - | WP_019170029.1 | -
SO4t4 2 | 2 Sodium [extracellular space] + Sulfate [extracellular space] -> 2 Sodium [cytosol] + Sulfate [cytosol] | several | - | WP_019170035.1 | -
Spermidine transport out via proton antiport | Spermidine [cytosol] + H+ [extracellular space] -> H+ [cytosol] + Spermidine [extracellular space] | several | - | WP_086002590.1 | -
Succinate transport via proton symport | H+ [extracellular space] + Succinate [extracellular space] <-> H+ [cytosol] + Succinate [cytosol] | several | - | - | -

Subsystem: Transport, extracellular